Adenosylcobalamin biosynthesis in Halodesulfurarchaeum formicicum

Class: Cofactor biosynthesis. Proteins placed by automatic annotation (unreviewed entries).

Sub-pathway: cob(II)yrinate a,c-diamide from sirohydrochlorin (anaerobic route)
Step 10 of 10: cobyrinate a,c-diamide synthase (glutamine-hydrolyzing) (EC 6.3.5.11). Genes: cbiA (HSR6_1902, A0A1J1ADW5)
  cob(II)yrinate + 2 L-glutamine + 2 ATP + 2 H2O = cob(II)yrinate a,c diamide + 2 L-glutamate + 2 ADP + 2 phosphate + 2 H(+) [RHEA:26289]

Sub-pathway: adenosylcobalamin from cob(II)yrinate a,c-diamide
Step 7 of 7: adenosylcobinamide-GDP ribazoletransferase (EC 2.7.8.26). Genes: cobS (HSR6_1826, A0A1J1ADP5)
  alpha-ribazole + adenosylcob(III)inamide-GDP = adenosylcob(III)alamin + GMP + H(+) [RHEA:16049]
  alpha-ribazole 5'-phosphate + adenosylcob(III)inamide-GDP = adenosylcob(III)alamin 5'-phosphate + GMP + H(+) [RHEA:23560]

Not placed at a step:
Other members. Genes: cbiN (HSR6_1906, A0A1D8S6L6), cbiE (HSR6_1919, A0A1D8S6P0), cobQ (HSR6_1830, A0A1J1ADP3), cbiH2 (HSR6_1914, A0A1J1ADW7), cbiC (HSR6_1918, A0A1J1ADX9), cbiB (HSR6_1825, A0A1J1AEC3), cbiF (HSR6_1911, A0A1J1AF71), cbiM (HSR6_1905, A0A1J1AFI2), cbiH (HSR6_1913, A0A1J1AFI7)
